# RNA processing > messenger ribonucleoparticle (mRNP) export > mRNP remodeling

Organism: Secale cereale
Source: MapMan bin assignment (PLAZA 5.0)

RNA processing > messenger ribonucleoparticle (mRNP) export > mRNP remodeling > ATP-dependent helicase (DBP5/LOS4) (4):
GWHGASIY038620, GWHGASIY037863, GWHGASIY036969, GWHGASIY036976

RNA processing > messenger ribonucleoparticle (mRNP) export > mRNP remodeling > LOS4 helicase-regulatory factor (GLE1) (2):
GWHGASIY000528 GWHGASIY032035

RNA processing > messenger ribonucleoparticle (mRNP) export > mRNP remodeling > regulatory factor (LNO1) (2):
- GWHGASIY006421
- GWHGASIY006423

Identifier: 16.10.3
Parent bin: RNA processing > messenger ribonucleoparticle (mRNP) export
Child terms with annotated genes: RNA processing > messenger ribonucleoparticle (mRNP) export > mRNP remodeling > ATP-dependent helicase (DBP5/LOS4) (4); RNA processing > messenger ribonucleoparticle (mRNP) export > mRNP remodeling > LOS4 helicase-regulatory factor (GLE1) (2); RNA processing > messenger ribonucleoparticle (mRNP) export > mRNP remodeling > regulatory factor (LNO1) (2)
